Proline biosynthesis in Nitratireductor OM-1

Genome GCF_003296175.1 (Alphaproteobacteria); 4 of 4 orthologous groups present.

- ProB, Glutamate 5-kinase (COG0263; EC 2.7.2.11): DEJ54_RS03930 (WP_113153420.1, 384 aa)
  L-glutamate + ATP = L-glutamyl 5-phosphate + ADP
- ProA, Gamma-glutamyl phosphate reductase (COG0014; EC 1.2.1.41): DEJ54_RS03935 (WP_113153421.1, 428 aa)
  L-glutamate 5-semialdehyde + phosphate + NADP(+) = L-glutamyl 5-phosphate + NADPH + H(+)
- ProC, Pyrroline-5-carboxylate reductase (COG0345; EC 1.5.1.2): DEJ54_RS08675 (WP_113154208.1, 268 aa)
  (1) L-proline + NAD(+) = (S)-1-pyrroline-5-carboxylate + NADH + 2 H(+). (2) L-proline + NADP(+) = (S)-1-pyrroline-5-carboxylate + NADPH + 2 H(+)
- OCDMu, Ornithine cyclodeaminase (COG2423; EC 4.3.1.12): DEJ54_RS01760 (WP_113153050.1, 361 aa), DEJ54_RS07040 (WP_113153941.1, 320 aa), DEJ54_RS13805 (WP_113155073.1, 330 aa)
  L-ornithine = L-proline + NH4(+)
